L-leucine biosynthesis in Celeribacter ethanolicus

Class: Amino-acid biosynthesis. Proteins placed by automatic annotation (unreviewed entries).

Sub-pathway: L-leucine from 3-methyl-2-oxobutanoate
Step 1 of 4: 2-isopropylmalate synthase (EC 2.3.3.13). Genes: leuA (CEW89_16565, A0A291GFS4)
  3-methyl-2-oxobutanoate + acetyl-CoA + H2O = (2S)-2-isopropylmalate + CoA + H(+) [RHEA:21524]
Step 2 of 4: 3-isopropylmalate dehydratase (EC 4.2.1.33). Genes: leuC (CEW89_13675, A0A291GDA5), leuD (CEW89_13680, A0A291GES2)
  (2R,3S)-3-isopropylmalate = (2S)-2-isopropylmalate [RHEA:32287]
Step 3 of 4: 3-isopropylmalate dehydrogenase (EC 1.1.1.85). Genes: leuB (CEW89_13710, A0A291GEF1)
  (2R,3S)-3-isopropylmalate + NAD(+) = 4-methyl-2-oxopentanoate + CO2 + NADH [RHEA:32271]
Step 4 of 4: branched-chain-amino-acid transaminase (EC 2.6.1.42). Genes: ilvE (CEW89_12485, A0A291GDT1)
  L-valine + 2-oxoglutarate = 3-methyl-2-oxobutanoate + L-glutamate [RHEA:24813]
  L-isoleucine + 2-oxoglutarate = (S)-3-methyl-2-oxopentanoate + L-glutamate [RHEA:24801]
  L-leucine + 2-oxoglutarate = 4-methyl-2-oxopentanoate + L-glutamate [RHEA:18321]
